A KEGG organism pathway
Organism: Spirosoma montaniterrae (Prokaryotes > Bacteria > Bacteroidota > Spirosoma)
Genes are placed on KEGG's reference pathway by orthology. The organism may not use every step.

[Genes]
  AWR27_07895: RNA polymerase subunit sigma [K03086]
  AWR27_04745: RNA polymerase sigma-54 factor [K03092]

This pathway is Flagellar assembly - Spirosoma montaniterrae.
KEGG pathway smon02040
Class: Cellular Processes > Cell motility
